A KEGG organism pathway
Organism: Thiospirochaeta perfilievii (Prokaryotes > Bacteria > Spirochaetota > Thiospirochaeta)
Genes are placed on KEGG's reference pathway by orthology. The organism may not use every step.

## Reactions
* L-Glutamate <=> Ammonia + 2-Oxoglutarate. L-Glutamate + NAD+ + H2O <=> 2-Oxoglutarate + Ammonia + NADH + H+ (R00243, EC 1.4.1.3). Catalysed by glutamate dehydrogenase (NAD(P)+): EW093_12355.
* L-Glutamate <=> Ammonia + 2-Oxoglutarate. L-Glutamate + NADP+ + H2O <=> 2-Oxoglutarate + Ammonia + NADPH + H+ (R00248, EC 1.4.1.13, 1.4.1.3, 1.4.1.4). Catalysed by glutamate dehydrogenase (NAD(P)+): EW093_12355; glutamate dehydrogenase (NADP+): EW093_11505; glutamate synthase (NADPH) large chain: gltB (EW093_15520); glutamate synthase (NADPH) small chain: gltA (EW093_09685), EW093_15525.
* L-Glutamine + 2-Oxoglutarate => L-Glutamate. 2 L-Glutamate + NADP+ <=> L-Glutamine + 2-Oxoglutarate + NADPH + H+ (R00114, EC 1.4.1.13). Catalysed by glutamate synthase (NADPH) large chain: gltB; glutamate synthase (NADPH) small chain: gltA, EW093_15525.
* L-Glutamate => L-Glutamine. ATP + L-Glutamate + Ammonia <=> ADP + Orthophosphate + L-Glutamine (R00253, EC 6.3.1.2). Catalysed by glutamine synthetase: EW093_14320.
* L-Glutamine => Ammonia + L-Glutamate. L-Glutamine + H2O <=> L-Glutamate + Ammonia (R00256, EC 6.3.5.5). Catalysed by carbamoyl-phosphate synthase large subunit: carB (EW093_00575); carbamoyl-phosphate synthase small subunit: carA (EW093_00580).
* L-Glutamine => Carbamoyl phosphate. 2 ATP + L-Glutamine + HCO3- + H2O <=> 2 ADP + Orthophosphate + L-Glutamate + Carbamoyl phosphate (R00575, EC 6.3.5.5). Catalysed by carbamoyl-phosphate synthase large subunit: carB; carbamoyl-phosphate synthase small subunit: carA.
* L-Glutamine => D-Glucosamine 6-phosphate. L-Glutamine + D-Fructose 6-phosphate <=> L-Glutamate + D-Glucosamine 6-phosphate (R00768, EC 2.6.1.16). Catalysed by glutamine---fructose-6-phosphate transaminase (isomerizing): glmS (EW093_10270).
* L-Glutamine => 5-Phosphoribosylamine. 5-Phosphoribosylamine + Diphosphate + L-Glutamate <=> L-Glutamine + 5-Phospho-alpha-D-ribose 1-diphosphate + H2O (R01072, EC 2.4.2.14). Catalysed by amidophosphoribosyltransferase: EW093_02445.
* L-Alanine <=> Pyruvate. L-Alanine + 2-Oxoglutarate <=> Pyruvate + L-Glutamate (R00258, EC 2.6.1.2). Catalysed by alanine-synthesizing transaminase: EW093_14995.
* L-Aspartate <=> Oxaloacetate. L-Aspartate + 2-Oxoglutarate <=> Oxaloacetate + L-Glutamate (R00355, EC 2.6.1.1). Catalysed by aspartate aminotransferase: EW093_11825.
* L-Aspartate => Oxaloacetate. L-Aspartate + H2O + Oxygen <=> Oxaloacetate + Ammonia + Hydrogen peroxide (R00357, EC 1.4.3.16). Catalysed by L-aspartate oxidase: nadB (EW093_08200).
* L-Aspartate => L-Asparagine. ATP + L-Aspartate + Ammonia <=> AMP + Diphosphate + L-Asparagine (R00483, EC 6.3.1.1). Catalysed by aspartate--ammonia ligase: EW093_01625.
* L-Asparagine => L-Aspartate. L-Asparagine + H2O <=> L-Aspartate + Ammonia (R00485, EC 3.5.1.1). Catalysed by L-asparaginase: EW093_14380.
* L-Aspartate => Fumarate. L-Aspartate <=> Fumarate + Ammonia (R00490, EC 4.3.1.1). Catalysed by aspartate ammonia-lyase: EW093_10250.
* L-Aspartate <=> L-Asparagine. ATP + L-Aspartate + L-Glutamine + H2O <=> AMP + Diphosphate + L-Asparagine + L-Glutamate (R00578, EC 6.3.5.4). Catalysed by asparagine synthase (glutamine-hydrolysing): EW093_02995.
* L-Aspartate => N6-(1,2-Dicarboxyethyl)-AMP. GTP + IMP + L-Aspartate <=> GDP + Orthophosphate + N6-(1,2-Dicarboxyethyl)-AMP (R01135, EC 6.3.4.4). Catalysed by adenylosuccinate synthase: purA (EW093_16280).
* N6-(1,2-Dicarboxyethyl)-AMP => Fumarate. N6-(1,2-Dicarboxyethyl)-AMP <=> Fumarate + AMP (R01083, EC 4.3.2.2). Catalysed by adenylosuccinate lyase: EW093_16340.
* L-Aspartate => N-(L-Arginino)succinate. ATP + L-Citrulline + L-Aspartate <=> AMP + Diphosphate + N-(L-Arginino)succinate (R01954, EC 6.3.4.5). Catalysed by argininosuccinate synthase: EW093_05945.
* N-(L-Arginino)succinate => Fumarate. N-(L-Arginino)succinate <=> Fumarate + L-Arginine (R01086, EC 4.3.2.1). Catalysed by argininosuccinate lyase: argH (EW093_10600).

The pathway described above: Alanine, aspartate and glutamate metabolism - Thiospirochaeta perfilievii
KEGG pathway sper00250
Class: Metabolism > Amino acid metabolism
